Malonyl-CoA biosynthesis in Cryptococcus floricola

Class: Lipid metabolism. Proteins placed by automatic annotation (unreviewed entries).

Sub-pathway: malonyl-CoA from acetyl-CoA
Step 1 of 1: biotin carboxylase (EC 6.3.4.14); acetyl-CoA carboxylase (EC 6.4.1.2). Genes: B9479_001535 (A0A5D3B551)
  N(6)-biotinyl-L-lysyl-[protein] + hydrogencarbonate + ATP = N(6)-carboxybiotinyl-L-lysyl-[protein] + ADP + phosphate + H(+) [RHEA:13501]
  hydrogencarbonate + acetyl-CoA + ATP = malonyl-CoA + ADP + phosphate + H(+) [RHEA:11308]
